A KEGG organism pathway
Organism: Pseudoalteromonas tunicata (Prokaryotes > Bacteria > other Gammaproteobacteria > Pseudoalteromonas)
Genes are placed on KEGG's reference pathway by orthology. The organism may not use every step.

Reaction sequence 1:
(1) 5-Phospho-alpha-D-ribose 1-diphosphate <=> 1-(5-Phospho-D-ribosyl)-ATP. 1-(5-Phospho-D-ribosyl)-ATP + Diphosphate <=> ATP + 5-Phospho-alpha-D-ribose 1-diphosphate (R01071, EC 2.4.2.17). Catalysed by ATP phosphoribosyltransferase: hisG (PTUN_b0836).
(2) 1-(5-Phospho-D-ribosyl)-ATP => Phosphoribosyl-AMP. 1-(5-Phospho-D-ribosyl)-ATP + H2O <=> Phosphoribosyl-AMP + Diphosphate (R04035, EC 3.6.1.31). Catalysed by phosphoribosyl-AMP cyclohydrolase / phosphoribosyl-ATP pyrophosphohydrolase: hisIE (PTUN_b0827).
(3) Phosphoribosyl-AMP => 5-(5-Phospho-D-ribosylaminoformimino)-1-(5-phosphoribosyl)-imidazole-4-carboxamide. Phosphoribosyl-AMP + H2O <=> 5-(5-Phospho-D-ribosylaminoformimino)-1-(5-phosphoribosyl)-imidazole-4-carboxamide (R04037, EC 3.5.4.19). Catalysed by phosphoribosyl-AMP cyclohydrolase / phosphoribosyl-ATP pyrophosphohydrolase: hisIE.
(4) 5-(5-Phospho-D-ribosylaminoformimino)-1-(5-phosphoribosyl)-imidazole-4-carboxamide <=> N-(5'-Phospho-D-1'-ribulosylformimino)-5-amino-1-(5''-phospho-D-ribosyl)-4-imidazolecarboxamide (R04640, EC 5.3.1.16). Catalysed by phosphoribosylformimino-5-aminoimidazole carboxamide ribotide isomerase: hisA (PTUN_b0830).
(5) N-(5'-Phospho-D-1'-ribulosylformimino)-5-amino-1-(5''-phospho-D-ribosyl)-4-imidazolecarboxamide => D-erythro-1-(Imidazol-4-yl)glycerol 3-phosphate. N-(5'-Phospho-D-1'-ribulosylformimino)-5-amino-1-(5''-phospho-D-ribosyl)-4-imidazolecarboxamide + L-Glutamine <=> D-erythro-1-(Imidazol-4-yl)glycerol 3-phosphate + 1-(5'-Phosphoribosyl)-5-amino-4-imidazolecarboxamide + L-Glutamate (R04558, EC 4.3.2.10). Catalysed by imidazole glycerol-phosphate synthase subunit HisF: hisF (PTUN_b0828); imidazole glycerol-phosphate synthase subunit HisH: hisH (PTUN_b0831).
(6) D-erythro-1-(Imidazol-4-yl)glycerol 3-phosphate => 3-(Imidazol-4-yl)-2-oxopropyl phosphate. D-erythro-1-(Imidazol-4-yl)glycerol 3-phosphate <=> 3-(Imidazol-4-yl)-2-oxopropyl phosphate + H2O (R03457, EC 4.2.1.19). Catalysed by imidazoleglycerol-phosphate dehydratase / histidinol-phosphatase: hisB (PTUN_b0832).
(7) 3-(Imidazol-4-yl)-2-oxopropyl phosphate <=> L-Histidinol phosphate. L-Histidinol phosphate + 2-Oxoglutarate <=> 3-(Imidazol-4-yl)-2-oxopropyl phosphate + L-Glutamate (R03243, EC 2.6.1.9). Catalysed by histidinol-phosphate aminotransferase: hisC (PTUN_b0833).
(8) L-Histidinol phosphate => L-Histidinol. L-Histidinol phosphate + H2O <=> L-Histidinol + Orthophosphate (R03013, EC 3.1.3.15). Catalysed by imidazoleglycerol-phosphate dehydratase / histidinol-phosphatase: hisB.
(9) L-Histidinol => L-Histidinal. L-Histidinol + NAD+ <=> L-Histidinal + NADH + H+ (R03012, EC 1.1.1.23). Catalysed by histidinol dehydrogenase: hisD (PTUN_b0834).
(10) L-Histidinal => L-Histidine. L-Histidinal + H2O + NAD+ <=> L-Histidine + NADH + H+ (R01163, EC 1.1.1.23). Catalysed by histidinol dehydrogenase: hisD.

Reaction sequence 2 (genes listed for only part of it):
(1) L-Histidine => Urocanate. L-Histidine <=> Urocanate + Ammonia (R01168, EC 4.3.1.3). Catalysed by histidine ammonia-lyase: hutH (PTUN_a1184).
(2) Urocanate => 4-Imidazolone-5-propanoate. 4-Imidazolone-5-propanoate <=> Urocanate + H2O (R02914, EC 4.2.1.49). Catalysed by urocanate hydratase: hutU (PTUN_a1185).
(3) 4-Imidazolone-5-propanoate => N-Formimino-L-glutamate. 4-Imidazolone-5-propanoate + H2O <=> N-Formimino-L-glutamate (R02288, EC 3.5.2.7). Catalysed by imidazolonepropionase: hutI (PTUN_a0593).
(4) N-Formimino-L-glutamate => N-Formyl-L-glutamate. Reaction R02286. No gene is listed for this step.
(5) N-Formyl-L-glutamate => L-Glutamate. Reaction R00525. No gene is listed for this step.
  Alternative to steps 4-5: N-Formimino-L-glutamate => L-Glutamate. N-Formimino-L-glutamate + H2O <=> L-Glutamate + Formamide (R02285, EC 3.5.3.8). Catalysed by formiminoglutamase: hutG (PTUN_a0596).

Further reactions:
  L-Histidine => Histamine. L-Histidine <=> Histamine + CO2 (R01167, EC 4.1.1.22). Catalysed by histidine decarboxylase: hdc (PTUN_b0285).

This pathway is Histidine metabolism - Pseudoalteromonas tunicata.
KEGG pathway ptu00340
Class: Metabolism > Amino acid metabolism

Modules complete in this genome:
  Histidine biosynthesis, PRPP => histidine (M00026)
  Histidine degradation, histidine => N-formiminoglutamate => glutamate (M00045)
